Polyprenyl Metabolism in Rhodococcus fascians A44A A44a
Subsystem of EMBL GEMs Rhodococcus fascians A44A A44a, a genome-scale metabolic model of Rhodococcus fascians A44A A44a. It holds 4 reactions and 1 gene.
The model file names no subsystems; reactions are grouped by the subsystem or pathway that their identifiers have in BiGG, VMH, KEGG or MetaCyc, so a group may be only a fragment of its pathway.

1. DCPDPS
   Farnesyl diphosphate + 7 Isopentenyl diphosphate -> 7 Diphosphate + (E,E,E,E,E,E,E,Z,Z) Decaprenyl diphosphate  (cytosol)

2. UDPDPS2
   Isopentenyl diphosphate + (E,E,E,E,E,E,E,Z,Z) Decaprenyl diphosphate -> Diphosphate + Undecaprenyl diphosphate  (cytosol)
   Genes: WP_019667486.1

3. Decaprenyl synthase, EC 2.5.1.91
   Farnesyl diphosphate + 7 Isopentenyl diphosphate -> 7 Diphosphate + All trans Decaprenyl diphosphate  (cytosol)

4. Undecaprenyl-diphosphate synthase
   Isopentenyl diphosphate + All trans Decaprenyl diphosphate -> Diphosphate + Undecaprenyl diphosphate  (cytosol)
   Genes: WP_019667486.1